A KEGG organism pathway
Organism: Erwinia persicina (Prokaryotes > Bacteria > Enterobacteria > Erwinia)
The steps and any description are KEGG's general ones. This genome's genes are matched to them by orthology.

Reactions
  Geraniol => Geranial. Geraniol + NADP+ <=> Geranial + NADPH + H+ (R03581, EC 1.1.1.183). Catalysed by alcohol/geraniol dehydrogenase (NADP+): CI789_19770.
  7-Methyl-3-oxo-6-octenoyl-CoA => 5-Methylhex-4-enoyl-CoA. 7-Methyl-3-oxo-6-octenoyl-CoA + CoA <=> 5-Methylhex-4-enoyl-CoA + Acetyl-CoA (R08091, EC 2.3.1.16). Catalysed by acetyl-CoA acyltransferase: CI789_02940, fadA (CI789_17470).
  (2E)-5-Methylhexa-2,4-dienoyl-CoA => 3-Hydroxy-5-methylhex-4-enoyl-CoA. (2E)-5-Methylhexa-2,4-dienoyl-CoA + H2O <=> 3-Hydroxy-5-methylhex-4-enoyl-CoA (R08093, EC 4.2.1.17). Catalysed by 3-hydroxyacyl-CoA dehydrogenase / enoyl-CoA hydratase / 3-hydroxybutyryl-CoA epimerase: fadJ (CI789_02945); 3-hydroxyacyl-CoA dehydrogenase / enoyl-CoA hydratase / 3-hydroxybutyryl-CoA epimerase / enoyl-CoA isomerase: CI789_17465.
  3-Hydroxy-5-methylhex-4-enoyl-CoA => 5-Methyl-3-oxo-4-hexenoyl-CoA. 3-Hydroxy-5-methylhex-4-enoyl-CoA + NAD+ <=> 5-Methyl-3-oxo-4-hexenoyl-CoA + NADH + H+ (R08094, EC 1.1.1.35). Catalysed by 3-hydroxyacyl-CoA dehydrogenase / enoyl-CoA hydratase / 3-hydroxybutyryl-CoA epimerase: fadJ; 3-hydroxyacyl-CoA dehydrogenase / enoyl-CoA hydratase / 3-hydroxybutyryl-CoA epimerase / enoyl-CoA isomerase: CI789_17465.
  5-Methyl-3-oxo-4-hexenoyl-CoA => 3-Methylcrotonyl-CoA. 5-Methyl-3-oxo-4-hexenoyl-CoA + CoA <=> 3-Methylcrotonyl-CoA + Acetyl-CoA (R08095, EC 2.3.1.16). Catalysed by acetyl-CoA acyltransferase: CI789_02940, fadA.
  cis-2-Methyl-5-isopropylhexa-2,5-dienoyl-CoA => 3-Hydroxy-2,6-dimethyl-5-methylene-heptanoyl-CoA. cis-2-Methyl-5-isopropylhexa-2,5-dienoyl-CoA + H2O <=> 3-Hydroxy-2,6-dimethyl-5-methylene-heptanoyl-CoA (R06411, EC 4.2.1.17). Catalysed by 3-hydroxyacyl-CoA dehydrogenase / enoyl-CoA hydratase / 3-hydroxybutyryl-CoA epimerase: fadJ; 3-hydroxyacyl-CoA dehydrogenase / enoyl-CoA hydratase / 3-hydroxybutyryl-CoA epimerase / enoyl-CoA isomerase: CI789_17465.
  trans-2-Methyl-5-isopropylhexa-2,5-dienoyl-CoA => 3-Hydroxy-2,6-dimethyl-5-methylene-heptanoyl-CoA. trans-2-Methyl-5-isopropylhexa-2,5-dienoyl-CoA + H2O <=> 3-Hydroxy-2,6-dimethyl-5-methylene-heptanoyl-CoA (R06412, EC 4.2.1.17). Catalysed by 3-hydroxyacyl-CoA dehydrogenase / enoyl-CoA hydratase / 3-hydroxybutyryl-CoA epimerase: fadJ; 3-hydroxyacyl-CoA dehydrogenase / enoyl-CoA hydratase / 3-hydroxybutyryl-CoA epimerase / enoyl-CoA isomerase: CI789_17465.
  Nerol => cis-Citral. Nerol + NADP+ <=> cis-Citral + NADPH + H+ (R08083, EC 1.1.1.183). Catalysed by alcohol/geraniol dehydrogenase (NADP+): CI789_19770.

The pathway described above: Pinene, camphor and geraniol degradation - Erwinia persicina
KEGG pathway epe00907
Class: Metabolism > Metabolism of terpenoids and polyketides
